Pentose phosphate pathway in Galbula dea

Class: Carbohydrate degradation. Proteins placed by automatic annotation (unreviewed entries).

Sub-pathway: D-ribose 5-phosphate from D-ribulose 5-phosphate (non-oxidative stage)
Step 1 of 1: ribose-5-phosphate isomerase (EC 5.3.1.6). Genes: Rpia (GALDEA_R14068, A0A7K9TCI4)
  aldehydo-D-ribose 5-phosphate = D-ribulose 5-phosphate [RHEA:14657]

Sub-pathway: D-glyceraldehyde 3-phosphate and beta-D-fructose 6-phosphate from D-ribose 5-phosphate and D-xylulose 5-phosphate (non-oxidative stage)
Step 2 of 3: transaldolase (EC 2.2.1.2). Genes: Taldo1 (GALDEA_R02505, A0A7K9SIP0)
  D-sedoheptulose 7-phosphate + D-glyceraldehyde 3-phosphate = D-erythrose 4-phosphate + beta-D-fructose 6-phosphate [RHEA:17053]

Sub-pathway: D-ribulose 5-phosphate from D-glucose 6-phosphate (oxidative stage)
Step 2 of 3: 6-phosphogluconolactonase (EC 3.1.1.31). Genes: Pgls_0 (GALDEA_R02683, A0A7K9T3Y7)
  6-phospho-D-glucono-1,5-lactone + H2O = 6-phospho-D-gluconate + H(+) [RHEA:12556]
Step 2 of 3: 6-phosphogluconolactonase (EC 3.1.1.31); glucose-6-phosphate dehydrogenase (NADP(+)) (EC 1.1.1.49); glucose-6-phosphate dehydrogenase [NAD(P)(+)] (EC 1.1.1.363); glucose 1-dehydrogenase [NAD(P)(+)] (EC 1.1.1.47). Genes: H6pd (GALDEA_R11779, A0A7K9T4G0)
  6-phospho-D-glucono-1,5-lactone + H2O = 6-phospho-D-gluconate + H(+) [RHEA:12556]
  D-glucose 6-phosphate + NADP(+) = 6-phospho-D-glucono-1,5-lactone + NADPH + H(+) [RHEA:15841]
  D-glucose 6-phosphate + NAD(+) = 6-phospho-D-glucono-1,5-lactone + NADH + H(+) [RHEA:38215]
  D-galactose 6-phosphate + NADP(+) = 6-phospho-D-galactono-1,5-lactone + NADPH + H(+) [RHEA:62072]
  D-glucose + NADP(+) = D-glucono-1,5-lactone + NADPH + H(+) [RHEA:14405]
  D-galactose 6-phosphate + NAD(+) = 6-phospho-D-galactono-1,5-lactone + NADH + H(+) [RHEA:62076]
  D-glucose 6-sulfate + NADP(+) = 6-sulfo-D-glucono-1,5-lactone + NADPH + H(+) [RHEA:62080]
  D-glucosamine 6-phosphate + NADP(+) = 2-amino-2-deoxy-6-phospho-D-glucono-1,5-lactone + NADPH + 2 H(+) [RHEA:62088]
  2-deoxy-D-glucose 6-phosphate + NAD(+) = 2-deoxy-6-phospho-D-glucono-1,5-lactone + NADH + H(+) [RHEA:62064]
  D-glucose + NAD(+) = D-glucono-1,5-lactone + NADH + H(+) [RHEA:14293]
  2-deoxy-D-glucose 6-phosphate + NADP(+) = 2-deoxy-6-phospho-D-glucono-1,5-lactone + NADPH + H(+) [RHEA:62068]
Step 3 of 3: phosphogluconate dehydrogenase (NADP(+)-dependent, decarboxylating) (EC 1.1.1.44). Genes: Pgd (GALDEA_R14302, A0A7K9TAM4)
  6-phospho-D-gluconate + NADP(+) = D-ribulose 5-phosphate + CO2 + NADPH [RHEA:10116]
